Organism: Flaviflexus ciconiae. Proteins placed by automatic annotation (unreviewed entries).

Sub-pathway: UMP from uracil
Step 1 of 1: uracil phosphoribosyltransferase (EC 2.4.2.9). Genes: upp (EJ997_10465, A0A3S9PZC9)
  UMP + diphosphate = 5-phospho-alpha-D-ribose 1-diphosphate + uracil [RHEA:13017]

Pathway: UMP biosynthesis via salvage pathway (pyrimidine metabolism) in Flaviflexus ciconiae.
